# Protein translocation > nucleus > nucleocytoplasmic transport > nuclear pore complex (NPC) > inner ring > scaffold nucleoporin (NUP155)

Organism: Vaccinium macrocarpon
Source: MapMan bin assignment (PLAZA 5.0)

Genes assigned to this bin (1):
- vmacro10693

Identifier: 23.5.1.1.2.3
Parent bin: Protein translocation > nucleus > nucleocytoplasmic transport > nuclear pore complex (NPC) > inner ring
